UDP-alpha-D-xylose biosynthesis in Tribolium castaneum

Class: Nucleotide-sugar biosynthesis. Proteins placed by automatic annotation (unreviewed entries).

Sub-pathway: UDP-alpha-D-xylose from UDP-alpha-D-glucuronate
Step 1 of 1: UDP-glucuronate decarboxylase (EC 4.1.1.35). Genes: AUGUSTUS-3.0.2_02096 (TcasGA2_TC002096, D7EL37)
  UDP-alpha-D-glucuronate + H(+) = UDP-alpha-D-xylose + CO2 [RHEA:23916]
